Organism: Lactuca sativa
Source: MapMan bin assignment (PLAZA 5.0)

Genes assigned to this bin (2):
- Lsat_1_v5_gn_5_103641
- Lsat_1_v5_gn_8_95280

MapMan bin: Coenzyme metabolism > chlorophyll metabolism > chlorophyll catabolism > chlorophyll b reductase complex > component NYC1
Identifier: 7.13.2.4.1
Parent bin: Coenzyme metabolism > chlorophyll metabolism > chlorophyll catabolism > chlorophyll b reductase complex
